AGORA2 Lachnospiraceae nov ERR2230113: NAD metabolism
Organism: Lachnospiraceae nov ERR2230113
17 reactions and 15 genes.
Reactions are grouped by the subsystem they have in other AGORA2 strains.

- L-aspartate + H2O + O2 -> Hydrogen peroxide + Ammonium + Oxaloacetate in the cytoplasm. L-aspartate oxidase (EC 1.4.3.16), encoded by ERR2230113.contigs.RAST.CDS.5007. MetaNetX MNXR81763.
- L-aspartate + NAD+ -> 2 H+ + Iminoaspartate + NADH in the cytoplasm. L-aspartate oxidase (EC 1.4.3.16), encoded by ERR2230113.contigs.RAST.CDS.595. MetaNetX MNXR68417.
- L-aspartate + Fumarate -> H+ + Iminoaspartate + Succinate in the cytoplasm. L-aspartate oxidase (EC 1.4.3.16), no gene assigned.
- L-aspartate + O2 -> Hydrogen peroxide + H+ + Iminoaspartate in the cytoplasm. L-aspartate oxidase (EC 1.4.3.16), encoded by ERR2230113.contigs.RAST.CDS.5007. MetaNetX MNXR81767.
- L-aspartate + NADP+ -> 2 H+ + Iminoaspartate + NADPH in the cytoplasm. L-aspartate:nad[c]P+ oxidoreductase (deaminating) (EC 1.4.1.21), encoded by ERR2230113.contigs.RAST.CDS.595. MetaNetX MNXR75066.
- ATP + NAD+ -> ADP + H+ + NADP+ in the cytoplasm. NAD Kinase (EC 2.7.1.23), encoded by ERR2230113.contigs.RAST.CDS.779. Rhea 18632; KEGG R00104; MetaNetX MNXR101882.
- dTTP + NAD+ -> dTDP + H+ + NADP+ in the cytoplasm. NAD kinase (dTTP) (EC 2.7.1.23), encoded by ERR2230113.contigs.RAST.CDS.779. MetaNetX MNXR94325.
- Hydrogen peroxide + H+ + NADH -> 2 H2O + NAD+ in the cytoplasm. NADH peroxidase, encoded by ERR2230113.contigs.RAST.CDS.2053.
- phosphate + N-Ribosylnicotinamide <-> H+ + Nicotinamide + alpha-D-Ribose 1-phosphate in the cytoplasm. Purine-Nucleoside Phosphorylase (EC 2.4.2.-, 2.4.2.1), encoded by ERR2230113.contigs.RAST.CDS.1510 or ERR2230113.contigs.RAST.CDS.1844 or ERR2230113.contigs.RAST.CDS.2371 or ERR2230113.contigs.RAST.CDS.1932 or ERR2230113.contigs.RAST.CDS.1967. KEGG R02294; MetaNetX MNXR103048.
- H2O + Nicotinamide -> Nicotinate + Ammonium in the cytoplasm. nicotinamidase (EC 3.5.1.19), encoded by ERR2230113.contigs.RAST.CDS.4647. MetaNetX MNXR83458.
- H+ + Nicotinate + 5-Phospho-alpha-D-ribose 1-diphosphate -> Nicotinate D-ribonucleotide + Diphosphate in the cytoplasm. NAPRTase (EC 2.4.2.11), encoded by ERR2230113.contigs.RAST.CDS.4559. MetaNetX MNXR101910.
- ATP + H+ + Nicotinate D-ribonucleotide -> Deamino-NAD+ + Diphosphate in the cytoplasm. Nicotinate-Nucleotide Adenylyltransferase (EC 2.7.7.1, 2.7.7.18), encoded by ERR2230113.contigs.RAST.CDS.3895. Rhea 22863; KEGG R03005; MetaNetX MNXR101978.
- ATP + Deamino-NAD+ + Ammonium -> AMP + H+ + NAD+ + Diphosphate in the cytoplasm. NAD synthase (nh3) (EC 6.3.1.5, 6.3.5.1), encoded by ERR2230113.contigs.RAST.CDS.1351. Rhea 21191; KEGG R00189; MetaNetX MNXR101897.
- ATP + Deamino-NAD+ + L-glutamine + H2O -> AMP + L-glutamate + H+ + NAD+ + Diphosphate in the cytoplasm. NAD Synthase (Glutamine-Hydrolysing) (EC 6.3.5.1), encoded by ERR2230113.contigs.RAST.CDS.1351. Rhea 24387; KEGG R00257; MetaNetX MNXR97678.
- 5,6-Dimethylbenzimidazole + Nicotinate D-ribonucleotide -> N1-(5-Phospho-alpha-D-ribosyl)-5,6-dimethylbenzimidazole + H+ + Nicotinate in the cytoplasm. Nicotinate-nucleotide dimethylbenzimidazole phosphoribosyltransferase (EC 2.4.2.21), encoded by ERR2230113.contigs.RAST.CDS.642. MetaNetX MNXR3837.
- H+ + Nicotinate + alpha-D-Ribose 1-phosphate <-> Nicotinate D-ribonucleoside + phosphate in the cytoplasm. nucleotide phosphatase (EC 2.4.2.1), encoded by ERR2230113.contigs.RAST.CDS.1510 or ERR2230113.contigs.RAST.CDS.1967 or ERR2230113.contigs.RAST.CDS.1932 or ERR2230113.contigs.RAST.CDS.2371 or ERR2230113.contigs.RAST.CDS.1844. MetaNetX MNXR3856.
- H2O + Nicotinate D-ribonucleotide -> Nicotinate D-ribonucleoside + phosphate in the cytoplasm. Nicotinate D-Ribonucleotide Phosphohydrolase (EC 3.1.3.-, 3.1.3.5), encoded by ERR2230113.contigs.RAST.CDS.2681. Rhea 30938; KEGG R03346; MetaNetX MNXR102027.